L-methionine biosynthesis II (plants)

Organism: Zea mays Ki3
Source: MaizeGDB_E2P2_Ki3 E2P2 pathway table (computationally predicted pathway/genome database)

Identifier: PWY-702
Synonyms: L-methionine biosynthesis via O-phospho-homoserine
Pathway class: L-methionine De Novo Biosynthesis
Evidence in the reference record: computational

Summary (from the reference record of this pathway):
Methionine biosynthesis in plants differs from that in microorganisms. O-phospho-homoserine, instead of O-succinyl-homoserine, is the intermediate converting homoserine to cystathionine. Plants can utilize 5-methyltetrahydropteroyltriglutamate, S-methylmethionine, and S-adenosylmethionine as methyl donors in converting homocysteine to methionine.

Steps:
1. L-homoserine + ATP => H+ + O-phospho-L-homoserine + ADP (EC 2.7.1.39; HOMOSERKIN-RXN)
   enzyme: homoserine kinase, encoded by Zm00029ab271050
2. L-cysteine + O-phospho-L-homoserine => L-cystathionine + phosphate (EC 2.5.1.48; CYSPH-RXN)
   enzyme: cystathionine gamma-synthase, encoded by Zm00029ab018700, Zm00029ab050430, Zm00029ab050440, Zm00029ab408620
3. L-cystathionine => 2-aminoprop-2-enoate + L-homocysteine (EC 4.4.1.8; RXN-15131)
   no enzyme is linked to this step in the database
4. 2-aminoprop-2-enoate => 2-iminopropanoate (RXN-15124; spontaneous)
5. 2-iminopropanoate + H2O => pyruvate + ammonium (EC 3.5.99.10; RXN-15127; spontaneous)
   enzyme: 2-iminobutanoate/2-iminopropanoate deaminase, encoded by Zm00029ab338230
6. 5-methyltetrahydropteroyl tri-L-glutamate + L-homocysteine => tetrahydropteroyl tri-L-glutamate + L-methionine (EC 2.1.1.14; HOMOCYSMET-RXN)
   enzyme: 5-methyltetrahydropteroyltriglutamate--homocysteine S-methyltransferase, encoded by Zm00029ab033500, Zm00029ab054420, Zm00029ab225700
   follows step 3

Genes (9): Zm00029ab271050, Zm00029ab018700, Zm00029ab050430, Zm00029ab050440, Zm00029ab408620, Zm00029ab338230, Zm00029ab033500, Zm00029ab054420, Zm00029ab225700
